Ribosome 30S subunit in Bryobacterales bacterium F-183

Genome GCA_016865505.2 (Acidobacteriota); 21 of 21 orthologous groups present.

- RpsA, Ribosomal protein S1 (COG0539): F183_A39100 (BDC51595.1, 570 aa), F183_A42460 (BDC51931.1, 576 aa)
- RpsB, Ribosomal protein S2 (COG0052): F183_A41840 (BDC51869.1, 302 aa)
- RpsC, Ribosomal protein S3 (COG0092): F183_A05260 (BDC48210.1, 315 aa)
- RpsD, Ribosomal protein S4 or related protein (COG0522): F183_A05060 (BDC48190.1, 210 aa)
- RpsE, Ribosomal protein S5 (COG0098): F183_A05150 (BDC48199.1, 171 aa)
- RpsF, Ribosomal protein S6 (COG0360): F183_A50640 (BDC52749.1, 177 aa)
- RpsG, Ribosomal protein S7 (COG0049): F183_A05360 (BDC48220.1, 156 aa)
- RpsH, Ribosomal protein S8 (COG0096): F183_A05180 (BDC48202.1, 132 aa)
- RpsI, Ribosomal protein S9 (COG0103): F183_A41830 (BDC51868.1, 132 aa)
- RpsJ, Ribosomal protein S10 (COG0051): F183_A05330 (BDC48217.1, 108 aa)
- RpsK, Ribosomal protein S11 (COG0100): F183_A05070 (BDC48191.1, 136 aa)
- RpsL, Ribosomal protein S12 (COG0048): F183_A05370 (BDC48221.1, 135 aa)
- RpsM, Ribosomal protein S13 (COG0099): F183_A05080 (BDC48192.1, 127 aa)
- RpsN, Ribosomal protein S14 (COG0199): F183_A05190 (BDC48203.1, 69 aa)
- RpsO, Ribosomal protein S15P/S13E (COG0184): F183_A00290 (BDC47713.1, 89 aa)
- RpsP, Ribosomal protein S16 (COG0228): F183_A00590 (BDC47743.1, 87 aa)
- RpsQ, Ribosomal protein S17 (COG0186): F183_A05230 (BDC48207.1, 116 aa)
- RpsR, Ribosomal protein S18 (COG0238): F183_A50630 (BDC52748.1, 100 aa)
- RpsS, Ribosomal protein S19 (COG0185): F183_A05280 (BDC48212.1, 92 aa)
- RpsT, Ribosomal protein S20 (COG0268): F183_A00420 (BDC47726.1, 89 aa)
- RpsU, Ribosomal protein S21 (COG0828): F183_A47550 (BDC52440.1, 65 aa)
